Target: RPGR
Organism: Homo sapiens
Evidence: text mining, prediction, high-throughput screens or automatic expansion of pathway diagrams; not curated as such by hand
Identifier: Q92834
Protein name: X-linked retinitis pigmentosa GTPase regulator

Text-mined or predicted regulation:
1. Transcription factors without a cited paper, each regulates transcription of RPGR: ADNP, ASCL1, ATF2, ATF4, BACH1, BATF, BCL11A, BHLHE22, BRF2, CBX2, CEBPG, CEBPZ, CREB3, CUX1, E2F5, E2F7, EBF1, ELF3, ESR1, ESR2, ESRRA, ETV4, FOS, FOSL1, FOXJ2, FOXM1, GABPA, GLYR1, GRHL2, HES1, HHEX, HINFP, HNF1B, HNF4A, HNF4G, HOXA9, HSF1, IRF3, IRF4, IRF9, JUN, KLF6, KMT2A, LEF1, LHX2, MAF, MAFF, MAFG, MAFK, MBD1, MBD3, MEF2A, MEIS1, MNT, NANOG, NCOA3, NEUROD1, NFE2L1, NFE2L2, NFIC, NFKB1, NFKB2, NFYB, NME2, NR1H2, NR2F2, NR2F6, ONECUT1, OTX2, PAX5, PAX6, POU2F1, POU4F2, POU5F1, PRDM1, RBPJ, RELA, RELB, RUNX3, RXRA, SATB1, SETDB1, SNAI2, SNAPC4, SOX10, SOX13, SOX2, SOX9, SP2, SPIB, STAT2, STAT5A, STAT5B, TBX21, TCF4, TCF7, TCF7L2, TEAD1, TEAD2, TFAP4, TP53, TP73, TWIST1, USF1, USF2, VDR, ZBTB7A, ZC3H8, ZKSCAN1, ZNF175, ZNF197, ZNF217, ZNF24, ZNF274, ZNF318, ZNF584, ZNF589, ZNF639, ZNF644, ZNF766, ZNF83, ZNF92, ZZZ3 [ReMap, DoRothEA confidence D]; BMAL1, EPAS1, ERG, FOSL2, NR5A2, STAT3 [ARACNe-GTEx, ReMap, DoRothEA confidence C]; CEBPB, CEBPD, SMAD3 [HOCOMOCO, ReMap, DoRothEA confidence C]; CTCF [ENCODE-proximal, PAZAR, DoRothEA confidence D]; ETS1, FOXA1, GATA2 [PAZAR, DoRothEA confidence D]; MITF, STAT1 [PAZAR, ReMap, DoRothEA confidence B]